# spironolactone pharmacodynamics pathway

Organism: Pan paniscus
Source: Rat Genome Database Pathway Ontology annotations
Evidence codes: ISO sequence orthology

The pathway of spironolactone-target interaction and of the biochemical or physiological responses to drug. The drug inhibits the effects of aldosterone by competing with its receptor. Genetic variations can cause differences in the response of the organism to the drug.

Genes annotated directly: ISO from SMPDB (34):
AQP1, AQP2, AQP3, ATP1A1, ATP1A2, ATP1A3, ATP1A4, ATP1B1, ATP1B2, ATP1B3, ATP1B4, FXYD2, LOC100986591, NR3C2, SCNN1A, SCNN1B, SCNN1D, SCNN1G, SLC12A1, SLC12A3, SLC12A6, SLC14A2, SLC1A1, SLC22A2, SLC22A6,
SLC38A4, SLC3A1, SLC3A2, SLC6A20, SLC7A5, SLC7A6, SLC7A7, SLC7A8, SLC7A9

Identifier: PW:0001824
Parent terms: is a spironolactone drug pathway
